GMP biosynthesis in Tepidamorphus gemmatus

Class: Purine metabolism. Proteins placed by automatic annotation (unreviewed entries).

Sub-pathway: GMP from XMP (L-Gln route)
Step 1 of 1: GMP synthase (glutamine-hydrolyzing) (EC 6.3.5.2). Genes: guaA (EDC22_11524, A0A4R3LVG2)
  XMP + L-glutamine + ATP + H2O = GMP + L-glutamate + AMP + diphosphate + 2 H(+) [RHEA:11680]
